γ-linolenate biosynthesis II (animals)

Organism: Drosophila melanogaster
Source: FlyCyc (gene list; steps from MetaCyc) (computationally predicted pathway/genome database)

Reactions in order:
1. linoleate + coenzyme A + ATP => linoleoyl-CoA + diphosphate + AMP (EC 6.2.1.3; RXN-9673)
2. linoleoyl-CoA + dioxygen + 2 ferrocytochrome b5 + 2 H+ => γ-linolenoyl-CoA + 2 H2O + 2 ferricytochrome b5 (EC 1.14.19.3; 1.14.19.3-RXN)

Genes (5): Acsl, bgm, Fatp1, CG3961, Fatp3

Identifier: PWY-6000
Synonyms: γ-linolenate biosynthesis II (animals)
Pathway class: γ-Linolenate Biosynthesis
Part of: arachidonate biosynthesis III (6-desaturase, mammals)
Expected taxonomic range: Opisthokonta
Key reactions: linoleoyl-CoA 6-desaturase
